One subsystem of EMBL GEMs Pseudoclavibacter soli DSM 23366, a genome-scale metabolic model of Pseudoclavibacter soli DSM 23366: 25 reactions and 18 genes.
The model file names no subsystems; reactions are grouped by the subsystem or pathway that their identifiers have in BiGG, VMH, KEGG or MetaCyc, so a group may be only a fragment of its pathway.

reaction | equation | compartment | EC | gene rule | PMID
4 aminobutyrate reversible transport in via proton symport | 4-Aminobutanoate [extracellular space] + H+ [extracellular space] <=> 4-Aminobutanoate [cytosol] + H+ [cytosol] | several | - | WP_051224760.1 | -
Acetoacetate transport via proton symport | Acetoacetate [extracellular space] + H+ [extracellular space] <=> Acetoacetate [cytosol] + H+ [cytosol] | several | - | WP_028245710.1 | -
Acetaldehyde reversible transport | Acetaldehyde [extracellular space] <=> Acetaldehyde [cytosol] | several | - | none (spontaneous) | -
L alanine reversible transport via proton symport | L-Alanine [extracellular space] + H+ [extracellular space] <=> L-Alanine [cytosol] + H+ [cytosol] | several | - | WP_051224880.1 | -
L arganine reversible transport via proton symport | L-Arginine [extracellular space] + H+ [extracellular space] => L-Arginine [cytosol] + H+ [cytosol] | several | - | WP_051224758.1 | -
Butyrate transport via proton symport, reversible | Butyrate (n-C4:0) [extracellular space] + H+ [extracellular space] <=> Butyrate (n-C4:0) [cytosol] + H+ [cytosol] | several | - | WP_028245710.1 | -
Choline transport via proton symport | Choline [extracellular space] + H+ [extracellular space] <=> Choline [cytosol] + H+ [cytosol] | several | - | - | -
CO2 transporter via diffusion | CO2 [extracellular space] <=> CO2 [cytosol] | several | - | none (spontaneous) | -
D lactate transport via proton symport | H+ [extracellular space] + D-Lactate [extracellular space] <=> H+ [cytosol] + D-Lactate [cytosol] | several | - | WP_028244935.1 | -
Ethanolamine transport via diffusion  extracellular | Ethanolamine [extracellular space] <=> Ethanolamine [cytosol] | several | - | - | -
Glycolate transport via proton symport, reversible | Glycolate [extracellular space] + H+ [extracellular space] <=> Glycolate [cytosol] + H+ [cytosol] | several | - | WP_028244935.1 | -
Glycine reversible transport via proton symport | Glycine [extracellular space] + H+ [extracellular space] <=> Glycine [cytosol] + H+ [cytosol] | several | - | WP_051224880.1 | -
Guanine reversible transport via proton symport | Guanine [extracellular space] + H+ [extracellular space] => Guanine [cytosol] + H+ [cytosol] | several | - | WP_028245002.1 | -
H2O transport via diffusion | H2O [extracellular space] <=> H2O [cytosol] | several | - | WP_028245711.1 (can also be spontaneous) | -
H2St | Hydrogen sulfide [extracellular space] <=> Hydrogen sulfide [cytosol] | several | - | none (spontaneous) | -
Hypoxanthine reversible transport via proton symport | H+ [extracellular space] + Hypoxanthine [extracellular space] => H+ [cytosol] + Hypoxanthine [cytosol] | several | - | WP_028245002.1 | -
Potassium reversible transport  via proton symport | H+ [extracellular space] + Potassium [extracellular space] => H+ [cytosol] + Potassium [cytosol] | several | - | WP_028245223.1 or WP_051224897.1 | -
L lactate reversible transport via proton symport | H+ [extracellular space] + L-Lactate [extracellular space] <=> H+ [cytosol] + L-Lactate [cytosol] | several | - | WP_028244935.1 | -
Methanol diffusion | Methanol [extracellular space] <=> Methanol [cytosol] | several | - | - | -
Sodium proton antiporter  HNA is 11 | Sodium [cytosol] + H+ [extracellular space] => H+ [cytosol] + Sodium [extracellular space] | several | - | WP_028244535.1 or WP_028244536.1 or WP_028245106.1 or WP_036960202.1 or WP_036960266.1 or WP_051224295.1 | -
Ammonia reversible transport | Ammonium [extracellular space] <=> Ammonium [cytosol] | several | - | WP_028245762.1 (can also be spontaneous) | -
O2 transport  diffusion | O2 [extracellular space] <=> O2 [cytosol] | several | - | none (spontaneous) | -
Pantothenate reversible transport via proton symport | H+ [extracellular space] + (R)-Pantothenate [extracellular space] <=> H+ [cytosol] + (R)-Pantothenate [cytosol] | several | - | WP_028244842.1 | -
Succinate transport via proton symport | H+ [extracellular space] + Succinate [extracellular space] <=> H+ [cytosol] + Succinate [cytosol] | several | - | WP_084626997.1 | -
Xanthosine transport in via proton symport | H+ [extracellular space] + Xanthosine [extracellular space] <=> H+ [cytosol] + Xanthosine [cytosol] | several | - | - | -

Genes: WP_051224760.1, WP_028245710.1, WP_051224880.1, WP_051224758.1, WP_028244935.1, WP_028245002.1, WP_028245711.1, WP_028245223.1, WP_051224897.1, WP_028244535.1, WP_028244536.1, WP_028245106.1, WP_036960202.1, WP_036960266.1, WP_051224295.1, WP_028245762.1, WP_028244842.1, WP_084626997.1

Subsystem: Transport, extracellular